MapMan bin: Cell wall organisation > lignin > monolignol biosynthesis > ferulate 5-hydroxylase (F5H)
Species: Brassica rapa
Database: MapMan bin assignment (PLAZA 5.0)
Identifier: 21.6.1.6
Parent bin: Cell wall organisation > lignin > monolignol biosynthesis

Genes assigned to this bin (4):
BraA01t00240Z, BraA03t15477Z, BraA06t26270Z, BraA06t27740Z
